Organism: Trichodelitschia bisporula. Proteins placed by automatic annotation (unreviewed entries).

Sub-pathway: L-homoserine from L-aspartate
Step 2 of 3: aspartate-semialdehyde dehydrogenase (EC 1.2.1.11). Genes: EJ06DRAFT_541908 (A0A6G1I558)
  L-aspartate 4-semialdehyde + phosphate + NADP(+) = 4-phospho-L-aspartate + NADPH + H(+) [RHEA:24284]
Step 3 of 3: homoserine dehydrogenase (EC 1.1.1.3). Genes: EJ06DRAFT_513546 (A0A6G1HRW6)
  L-homoserine + NADP(+) = L-aspartate 4-semialdehyde + NADPH + H(+) [RHEA:15761]

Not placed at a step:
Other members. Genes: EJ06DRAFT_496056 (A0A6G1HTS7)

Pathway: L-methionine biosynthesis via de novo pathway (amino-acid biosynthesis) in Trichodelitschia bisporula.
